Organism: Tripterygium wilfordii
Source: MapMan bin assignment (PLAZA 5.0)

Genes assigned to this bin (2):
- TWI53G0519
- TWI53G0792

MapMan bin: Cell cycle organisation > DNA replication > preinitiation > origin recognition complex > component ORC2
Identifier: 13.2.1.1.2
Parent bin: Cell cycle organisation > DNA replication > preinitiation > origin recognition complex
